Organism: Vitis vinifera
Source: GrapeCyc enzyme list, placed on PMN pathways by enzyme name (computationally predicted pathway/genome database)

Reactions in order:
1. UDP-α-D-glucose + pelargonidin-3-O-β-D-glucoside => pelargonidin 3-O-sophoroside + UDP + H+ (EC 2.4.1.-)
   enzyme: anthocyanidin 3-O-glucoside 2''-O-glucosyltransferase, encoded by Vitvi19g04075
2. UDP-β-L-rhamnose + pelargonidin-3-O-β-D-glucoside => pelargonidin-3-O-rutinoside + UDP + H+ (EC 2.4.1.-)
   no enzyme is linked to this step in the database
3. UDP-α-D-glucose + pelargonidin-3-O-rutinoside => pelargonidin-3-O-rutinoside-5-O-β-D-glucoside + UDP + H+ (EC 2.4.1.116)
   no enzyme is linked to this step in the database
4. pelargonidin-3-O-β-D-glucoside + UDP-α-D-glucose => pelargonidin-3,5-di-O-β-D-glucoside + UDP (EC 2.4.1)
   no enzyme is linked to this step in the database
5. pelargonidin-3-O-β-D-glucoside + malonyl-CoA => pelargonidin-3-O-(6-O-malonyl-β-D-glucoside) + coenzyme A (EC 2.3.1.171)
   enzyme: pelargonidin 3-O-glucoside 6\"-O-malonyltransferase, encoded by Vitvi12g02443, Vitvi12g02444, Vitvi12g02449, Vitvi12g02450, Vitvi12g02451, Vitvi12g02452, Vitvi12g04196, Vitvi12g04197, Vitvi12g04199
6. pelargonidin-3-O-β-D-glucoside + (E)-caffeoyl-CoA => pelargonidin 3-O-β-D-caffeoylglucoside + pelargonidin 3-O-β-D-caffeoylglucoside + coenzyme A (EC 2.3.1)
   enzyme: pelargonidin 3-O-glucoside 6''-O-caffeoyltransferase, encoded by Vitvi07g01719
7. (E)-4-coumaroyl-CoA + pelargonidin-3-O-β-D-glucoside => pelargonidin 3-O-β-D-p-coumaroylglucoside + coenzyme A (EC 2.3.1.-)
   enzyme: anthocyanidin 3-O-glucoside 6''-O-acyltransferase, encoded by Vitvi01g01519, Vitvi03g01096, Vitvi03g01799, Vitvi03g01800, Vitvi03g01816, Vitvi01g04381, Vitvi09g00943, Vitvi03g04421, Vitvi09g01788, Vitvi09g02050, Vitvi09g04362, Vitvi15g00169, Vitvi03g00077
   enzyme: pelargonidin 3-O-glucoside 6''-O-p-coumaroyltransferase, encoded by Vitvi07g01719
8. UDP-α-D-glucose + pelargonidin 3-O-β-D-caffeoylglucoside => bisdemalonylsalvianin + UDP (EC 2.4.1)
   no enzyme is linked to this step in the database
   follows step 6
9. pelargonidin-3,5-di-O-β-D-glucoside + (E)-caffeoyl-CoA => bisdemalonylsalvianin + coenzyme A (EC 2.3.1)
   enzyme: caffeoyl-CoA:pelargonidin-3,5-diglucoside-6''-O-acyltransferase, encoded by Vitvi07g01719
   follows step 4
10. bisdemalonylsalvianin + malonyl-CoA => coenzyme A + monodemalonylsalvianin (EC 2.3.1.172)
   no enzyme is linked to this step in the database
   follows step 8
11. monodemalonylsalvianin + malonyl-CoA => salvianin + coenzyme A (EC 2.3.1.214)
   no enzyme is linked to this step in the database

Genes (24): Vitvi19g04075, Vitvi12g02443, Vitvi12g02444, Vitvi12g02449, Vitvi12g02450, Vitvi12g02451, Vitvi12g02452, Vitvi12g04196, Vitvi12g04197, Vitvi12g04199, Vitvi07g01719, Vitvi01g01519, Vitvi03g01096, Vitvi03g01799, Vitvi03g01800, Vitvi03g01816, Vitvi01g04381, Vitvi09g00943, Vitvi03g04421, Vitvi09g01788, Vitvi09g02050, Vitvi09g04362, Vitvi15g00169, Vitvi03g00077

This is the pathway superpathway of anthocyanin biosynthesis (from pelargonidin 3-O-glucoside)

Identifier: PWY-5312
Pathway class: Anthocyanin Biosynthesis
Sub-pathways: pelargonidin conjugates biosynthesis; salvianin biosynthesis
Expected taxonomic range: Spermatophyta
Expected taxonomic range: Magnoliopsida
References: PMID 11809447, 10066805, 10845463, 12481098, 15842621, 15165190, 11905966, 751641, 11598135

Summary (from the reference record of this pathway):
General background: The superpathway of anthocyanin biosynthesis that originates from pelargonidin 3-O-glucoside comprises the formation of compounds such as salvianin, anthocyanidin sophoroside and pelargondin conjugates. Those anthocyanins contribute to the wide variation of flower colors in various species being likewise attractive for pollinating insects and floriculturists. Salvianin, the predominant anthocyanin causing the scarlet flower coloration of Salvia splendens has two malonyl groups linked to the 4" and 6"-hydroxyl groups of the 5-glucosyl moiety [PMID 11809447]. Its biosynthesis represents a species-specific variety of the decoration of pelargonin that involves glucosylation and aromatic and aliphatic acylation to increase stability, solubility and color variation of the chromophoric anthocyanins [PMID 10066805] [PMID 10845463]. Anthocyanins are produced in two distinguished sets of reactions, the first one (early-stage) leading to the first stable anthocyanidin, i.e. anthocyanidin-3-O-glucosides and the second one (late-stage) comprising further modification of those compounds such as glycosylation, acylation and methylation. These late-stage reactions are concerned with fine adjustment for a variety of floral color which is diverse and less understood than the steps involved in the early-stage reactions [PMID 10066805] [PMID 10845463]. The decoration of pelargonidin is typical for a variety of plants such as Perilla frutescens, Verbena hybrida, Silene dioica [PMID 10066805] and Dahlia variabilis [PMID 12481098]. Many of the above mentioned plants are characterized by anthocyanins that are intermediately 5-O-glucosylated. Antocyanidins often occur as sophoroside, i.e. a diglucoside that consists of glucose attached to the 2''-O-position of the 3-O-glucose moiety of anthocyanidins. The anthocyanidin that confers the bright blue color to Ipomoea nil (a member of the Convolvulacea) is a sophoroside that forms a complex with several caffeoyl residues, known as Wedding Bells Anthocyanin (HBA). Reddish-brown flowers of dusky mutants of Ipomoea nil contain Heavenly Blue Antocyanin (WBA) representing the most favorite flower hue for Japanese floriculturists [PMID 15842621]. About the pathways: Salvianin Pelargonidin 3-O-β-D-glucoside represents the starting compound that is stepwise converted into bisdemalonylsalvianin, the precursor for the aliphatic acylation with malonyl-CoA. Those reactions involve 5-O-glucosylation [PMID 10066805] and 3-aromatic acylation with caffeic acid [PMID 10845463] which may proceed via two parallel pathway branches. Bisdemalonylsalvianin is further malonylated twice on its 5-O-glucosidic moiety which is carried out by two different regio-specific malonyltransferases [PMID 11598135] [PMID 15165190]. Pelargonidin conjugates The 5-O-glucosylation of anthocyanidin-3-O-glucosides, catalyzed by the anthocyanin 5-O-glucosyltransferase (5-GT) does not significantly change the color of anthocyanins but is important for further modification of anthocyanin molecules [PMID 11905966] [PMID 10066805]. A significant contribution to intensification of color and color shift towards blue is accomplished by aromatic acylation with hydroxycinnamic acids of the anthocyanin molecules due to a bathochromic shift. The enzyme catalyzing this step, anthocyanin 3-O-glucoside-6"-O-acyltransferase has been characterized in Perilla frutescens [PMID 10845463]. The exact metabolic succession of aromatic acylation (C-ring 3-position, A-ring 5-position) of the anthocyanin glucosides (mono-, diglucoside) is not known and may depend on the species involved. The malonylation of anthocyanins, for instance catalyzed by the anthocyanidin 3-O-glucoside-6"-O-malonyltransferase [PMID 12481098] generally occurs under strict regiocontrol during the late stage of their biosynthesis. Other modifications of the anthocyanins involve further glycosylations catalyzed by anthocyanidin 3-O-glucoside-6"-O-rhamnosyltransferase and anthocyanidin 3-O-rutinoside-5-O-glucosyltransferase [PMID 751641]. Anthocyanin sophoroside The crucial step in the formation of anthocyanidin sophoroside as precursors for HBA and WBA in Ipomoea is catalyzed by the anthocyanidin 3-O-glucoside 2-O''-glucosyltransferase (3GGT). The enzyme adds glucose to anthocyanidin 3-glucosides at the 2''-O-position of the glucose moiety forming the corresponding sophorosides. Although the enzyme accepts all three major anthocyanidin 3-O-glucoside, anthocyanidin 3,5-diglucoside are not suitable substrates for the 3GGT [PMID 15842621].
